Organism: Marchantia polymorpha
Source: MapMan bin assignment (MapMan store resource 538)

Genes assigned to this bin (3):
- mapoly0045s0011
- mapoly0179s0014
- mapoly0109s0018

MapMan bin: Protein biosynthesis > aminoacyl-tRNA synthetase activities > methionine-tRNA ligase
Identifier: 17.2.14
Parent bin: Protein biosynthesis > aminoacyl-tRNA synthetase activities
